MapMan bin: Cellular respiration > oxidative phosphorylation > NADH dehydrogenase complex > module Q (electron output) > component NQO6/PSST
Species: Arabidopsis thaliana
Database: MapMan bin assignment (MapMan store resource 532)
Identifier: 2.4.1.2.3
Parent bin: Cellular respiration > oxidative phosphorylation > NADH dehydrogenase complex > module Q (electron output)

Genes assigned to this bin (1):
- AT5G11770 (NADH-ubiquinone oxidoreductase 20 kDa subunit)
